Organism: Actinomadura coerulea. Proteins placed by automatic annotation (unreviewed entries).

Member: phosphoenolpyruvate guanylyltransferase (EC 2.7.7.105). Genes: fbiD (BKA00_000095, A0A7X0KWD8)
  phosphoenolpyruvate + GTP + H(+) = enolpyruvoyl-2-diphospho-5'-guanosine + diphosphate [RHEA:30519]

Pathway: coenzyme F420 biosynthesis (cofactor biosynthesis) in Actinomadura coerulea.
